L-phenylalanine degradation in Streptomyces hainanensis

Class: Amino-acid degradation. Proteins placed by automatic annotation (unreviewed entries).

Sub-pathway: acetoacetate and fumarate from L-phenylalanine
Step 4 of 6: homogentisate 1,2-dioxygenase (EC 1.13.11.5). Genes: hmgA (E1283_03170, A0A4R4TN50)
  homogentisate + O2 = 4-maleylacetoacetate + H(+) [RHEA:15449]

Not placed at a step:
Other members. Genes: fahA (E1283_04220, A0A4R4TPT7)
